Glutathione biosynthesis in Caballeronia catudaia

Class: Sulfur metabolism. Proteins placed by automatic annotation (unreviewed entries).

Sub-pathway: glutathione from L-cysteine and L-glutamate
Step 1 of 2: glutamate--cysteine ligase (EC 6.3.2.2). Genes: gshA (AWB75_00102, A0A157Z2H8)
  L-cysteine + L-glutamate + ATP = gamma-L-glutamyl-L-cysteine + ADP + phosphate + H(+) [RHEA:13285]
Step 2 of 2: glutathione synthase (EC 6.3.2.3). Genes: gshB (AWB75_00356, A0A157Z7P1)
  gamma-L-glutamyl-L-cysteine + glycine + ATP = glutathione + ADP + phosphate + H(+) [RHEA:13557]
